Cell cycle organisation > mitosis and meiosis > sister chromatid separation > spindle assembly checkpoint machinery
Musa acuminata, MapMan bin assignment (PLAZA 5.0)

Identifier: 13.3.4.5
Parent bin: Cell cycle organisation > mitosis and meiosis > sister chromatid separation
Child terms with annotated genes: Cell cycle organisation > mitosis and meiosis > sister chromatid separation > spindle assembly checkpoint machinery > mitotic checkpoint kinase (BUB1) (1); Cell cycle organisation > mitosis and meiosis > sister chromatid separation > spindle assembly checkpoint machinery > checkpoint protein (BUB3) (2); Cell cycle organisation > mitosis and meiosis > sister chromatid separation > spindle assembly checkpoint machinery > checkpoint protein (MAD1) (1); Cell cycle organisation > mitosis and meiosis > sister chromatid separation > spindle assembly checkpoint machinery > checkpoint protein (MAD2) (1); Cell cycle organisation > mitosis and meiosis > sister chromatid separation > spindle assembly checkpoint machinery > checkpoint protein (MAD3/BUBR1) (3); Cell cycle organisation > mitosis and meiosis > sister chromatid separation > spindle assembly checkpoint machinery > mitotic checkpoint kinase (MPS1) (2); Cell cycle organisation > mitosis and meiosis > sister chromatid separation > spindle assembly checkpoint machinery > checkpoint protein (TANMEI) (1); Cell cycle organisation > mitosis and meiosis > sister chromatid separation > spindle assembly checkpoint machinery > checkpoint protein (RAD17) (1)

Cell cycle organisation > mitosis and meiosis > sister chromatid separation > spindle assembly checkpoint machinery > mitotic checkpoint kinase (BUB1) (1):
Ma10_g08800

Cell cycle organisation > mitosis and meiosis > sister chromatid separation > spindle assembly checkpoint machinery > checkpoint protein (BUB3) (2):
Ma04_g10920, Ma09_g09100

Cell cycle organisation > mitosis and meiosis > sister chromatid separation > spindle assembly checkpoint machinery > checkpoint protein (MAD1) (1):
Ma08_g08140

Cell cycle organisation > mitosis and meiosis > sister chromatid separation > spindle assembly checkpoint machinery > checkpoint protein (MAD2) (1):
Ma09_g20810

Cell cycle organisation > mitosis and meiosis > sister chromatid separation > spindle assembly checkpoint machinery > checkpoint protein (MAD3/BUBR1) (3):
Ma01_g09880 Ma03_g11390 Ma05_g14190

Cell cycle organisation > mitosis and meiosis > sister chromatid separation > spindle assembly checkpoint machinery > mitotic checkpoint kinase (MPS1) (2):
Ma03_g01380, Ma08_g17670

Cell cycle organisation > mitosis and meiosis > sister chromatid separation > spindle assembly checkpoint machinery > checkpoint protein (TANMEI) (1):
Ma09_g24830

Cell cycle organisation > mitosis and meiosis > sister chromatid separation > spindle assembly checkpoint machinery > checkpoint protein (RAD17) (1):
Ma05_g17430
